Organism: Erigeron canadensis
Source: MapMan bin assignment (PLAZA 5.0)

Genes assigned to this bin (3):
- ECA233G3560
- ECA246G3779
- ECA246G5261

MapMan bin: Coenzyme metabolism > chlorophyll metabolism > chlorophyll catabolism > PAO-phyllobilin pathway > magnesium dechelatase (SGR)
Identifier: 7.13.2.5.1
Parent bin: Coenzyme metabolism > chlorophyll metabolism > chlorophyll catabolism > PAO-phyllobilin pathway
